A KEGG organism pathway
Organism: Avibacterium paragallinarum (Prokaryotes > Bacteria > other Gammaproteobacteria > Avibacterium)
Derived from the reference map by orthology, which does not show that the pathway is active here.

## Reaction sequence 1
1. L-Aspartate => 4-Phospho-L-aspartate. ATP + L-Aspartate <=> ADP + 4-Phospho-L-aspartate (R00480, EC 2.7.2.4). Catalysed by aspartate kinase: lysC (EIA51_03715); bifunctional aspartokinase / homoserine dehydrogenase 1: EIA51_04820.
2. 4-Phospho-L-aspartate => L-Aspartate 4-semialdehyde. L-Aspartate 4-semialdehyde + Orthophosphate + NADP+ <=> 4-Phospho-L-aspartate + NADPH + H+ (R02291, EC 1.2.1.11). Catalysed by aspartate-semialdehyde dehydrogenase: asd (EIA51_10585).
3. L-Aspartate 4-semialdehyde <=> L-Homoserine. L-Homoserine + NAD+ <=> L-Aspartate 4-semialdehyde + NADH + H+ (R01773, EC 1.1.1.3). Catalysed by bifunctional aspartokinase / homoserine dehydrogenase 1: EIA51_04820. Alternatively: L-Homoserine + NADP+ <=> L-Aspartate 4-semialdehyde + NADPH + H+ (R01775, EC 1.1.1.3). Catalysed by bifunctional aspartokinase / homoserine dehydrogenase 1: EIA51_04820.
4. L-Homoserine => O-Phospho-L-homoserine. ATP + L-Homoserine <=> ADP + O-Phospho-L-homoserine (R01771, EC 2.7.1.39). Catalysed by homoserine kinase: EIA51_04825.
5. O-Phospho-L-homoserine => L-Threonine. O-Phospho-L-homoserine + H2O <=> L-Threonine + Orthophosphate (R01466, EC 4.2.3.1). Catalysed by threonine synthase: EIA51_04830.

## Reaction sequence 2
1. 3-Phospho-D-glycerate <=> 3-Phosphonooxypyruvate. 3-Phospho-D-glycerate + NAD+ <=> 3-Phosphonooxypyruvate + NADH + H+ (R01513, EC 1.1.1.95). Catalysed by D-3-phosphoglycerate dehydrogenase / 2-oxoglutarate reductase: EIA51_09505.
2. 3-Phosphonooxypyruvate <=> O-Phospho-L-serine. O-Phospho-L-serine + 2-Oxoglutarate <=> 3-Phosphonooxypyruvate + L-Glutamate (R04173, EC 2.6.1.52). Catalysed by phosphoserine aminotransferase: serC (EIA51_03810).
3. O-Phospho-L-serine => L-Serine. O-Phospho-L-serine + H2O <=> L-Serine + Orthophosphate (R00582, EC 3.1.3.3). Catalysed by phosphoserine phosphatase: EIA51_10710.

## Further reactions
L-Aspartate 4-semialdehyde => L-2,4-Diaminobutanoate. L-Glutamate + L-Aspartate 4-semialdehyde <=> 2-Oxoglutarate + L-2,4-Diaminobutanoate (R06977, EC 2.6.1.76). Catalysed by diaminobutyrate-2-oxoglutarate transaminase: EIA51_11165.
Glycine <=> L-Serine. 5,10-Methylenetetrahydrofolate + Glycine + H2O <=> Tetrahydrofolate + L-Serine (R00945, EC 2.1.2.1). Catalysed by glycine hydroxymethyltransferase: EIA51_08335.
L-Serine => Pyruvate. L-Serine <=> Pyruvate + Ammonia (R00220, EC 4.3.1.17, 4.3.1.19). Catalysed by L-serine dehydratase: EIA51_03360; threonine dehydratase: ilvA (EIA51_10975).
Dihydrolipoylprotein => Lipoylprotein. Dihydrolipoylprotein + NAD+ <=> Lipoylprotein + NADH + H+ (R03815, EC 1.8.1.4). Catalysed by dihydrolipoyl dehydrogenase: lpdA (EIA51_06050).
L-2,4-Diaminobutanoate => 1,3-Diaminopropane. L-2,4-Diaminobutanoate <=> 1,3-Diaminopropane + CO2 (R07650, EC 4.1.1.86). Catalysed by L-2,4-diaminobutyrate decarboxylase: EIA51_11160.
L-Allothreonine => L-2-Amino-3-oxobutanoic acid. L-Allothreonine + NADP+ <=> L-2-Amino-3-oxobutanoic acid + NADPH + H+ (R10851, EC 1.1.1.381). Catalysed by 3-hydroxy acid dehydrogenase / malonic semialdehyde reductase: EIA51_04740.
L-Threonine => 2-Oxobutanoate. L-Threonine <=> 2-Oxobutanoate + Ammonia (R00996, EC 4.3.1.19). Catalysed by threonine dehydratase: ilvA.
L-Serine => Phosphatidylserine. CDP-diacylglycerol + L-Serine <=> CMP + Phosphatidylserine (R01800, EC 2.7.8.8). Catalysed by CDP-diacylglycerol---serine O-phosphatidyltransferase: EIA51_10360.
L-Serine => L-Tryptophan. L-Serine + Indoleglycerol phosphate <=> L-Tryptophan + D-Glyceraldehyde 3-phosphate + H2O (R02722, EC 4.2.1.20). Catalysed by tryptophan synthase alpha chain: EIA51_07490.
D-Glycerate <=> Hydroxypyruvate. D-Glycerate + NAD+ <=> Hydroxypyruvate + NADH + H+ (R01388, EC 1.1.1.29). Catalysed by glycerate dehydrogenase: EIA51_05345.
D-Glycerate => 2-Phospho-D-glycerate. D-Glycerate + ATP <=> 2-Phospho-D-glycerate + ADP (R08572, EC 2.7.1.165). Catalysed by glycerate 2-kinase: EIA51_07015.
2-Phospho-D-glycerate <=> 3-Phospho-D-glycerate (R01518, EC 5.4.2.11). Catalysed by 2,3-bisphosphoglycerate-dependent phosphoglycerate mutase: EIA51_10195.

This pathway is Glycine, serine and threonine metabolism - Avibacterium paragallinarum.
KEGG pathway apag00260
Class: Metabolism > Amino acid metabolism

## Modules complete in this genome
Serine biosynthesis, glycerate-3P => serine (M00020)
Threonine biosynthesis, aspartate => homoserine => threonine (M00018)
